MapMan bin: Lipid metabolism > phytosterol biosynthesis > plant sterol pathway > sterol delta7 reductase
Species: Triticum dicoccoides
Database: MapMan bin assignment (PLAZA 5.0)
Identifier: 5.5.1.6
Parent bin: Lipid metabolism > phytosterol biosynthesis > plant sterol pathway

Genes assigned to this bin (2):
- LOC119278614 (7-dehydrocholesterol reductase-like)
- LOC119270461 (7-dehydrocholesterol reductase-like)
